EMBL GEMs Niastella yeongjuensis DSM 17621: Exchange and demand reactions
Organism: Niastella yeongjuensis DSM 17621
158 reactions.

Boundary reactions, extracellular space, both ways: (S)-Propane-1,2-diol; D-Glucose; H2O; H+; 2-Phosphoglycolate; L-Leucine; 3 Hydroxyphenylacetic acid; 4-Hydroxybenzaldehyde; 4-Hydroxy-benzyl alcohol; 4-Hydroxybenzoate; Chloride; 5-Dehydro-D-gluconate; Dextrin; L-Arabinose; L Arabinitol; 4-Aminobutanoate; Acetaldehyde; Acetate; Choline; N-Acetylneuraminate; Phosphate; Adenosine; Inosine; Ammonium; Adenine; 2-Oxoglutarate; L-Malate; L-Asparagine; L-Glutamine; L-Arginine; Cys-Gly; D Arabinose; Fe3+; L-Lysine; Ornithine; L-Aspartate; Arsenite; Arsenate; Potassium; L-Proline; Cellobiose; Methanol; Butyrate (n-C4:0); Benzoate; Calcium; Choline sulfate; Citrate; Magnesium; Mn2+; Co2+; Zinc; Succinate; Formate; Oxalate; CO2; L-Carnitine; Cu2+; O2; L-Glutamate; Cytidine; Diacetyl; Deoxyadenosine; Deoxyinosine; Deoxycytidine; Deoxyguanosine; Deoxyuridine; D-Galacturonate; Ethanolamine; Ethanol; H2; Fe2+; Enterochelin; L-Fucose; Fumarate; D-Glucose 1-phosphate; Alpha-D-Galactose 1-phosphate; D-Galactose; D-Galactarate; Galactitol; Reduced glutathione; D-Gluconate; D Gluconate; D-Glucarate; D-Glucuronate; Beta-1,3/1,4-glucan (Barley, n=6, Glc beta1->3,4 Glc); Beta-1,3/1,4-glucan (Barley, n=4, Glc beta1->3,4 Glc); D-Glyceraldehyde; Glycine betaine; Glycolate; Glycerol; 4-Amino-4-deoxy-L-arabinose modified core oligosaccharide lipid A (G. metallireducens, variant 1); 4-Amino-4-deoxy-L-arabinose modified core oligosaccharide lipid A (G. metallireducens, variant 2); Guanosine; Oxidized glutathione; Hydrogen peroxide; Guanine; Hydrogen sulfide; Protoheme; 4-Hydroxyphenylacetate; Hypoxanthine; L-Idonate; L-Isoleucine; Myo-Inositol; KDO(2)-lipid IV(A); Alpha L Arabinan; Lactose; KDO(2)-lipid (A); Laminaribiose; Laminarin (n=30 repeat units, beta -1,3 glc); L-Lyxose; Maltoheptaose; Mannotetraose; Melibiose; Undecaprenyl diphosphate; NMN; Nitrite; N Ribosylnicotinamide C11H15N2O5; Nitrate; Nitric oxide; Uridine; Oxaloacetate; Orotate; Phenylacetic acid; Phthiocerol dimycocerosate A (Mtb); (R)-Pantothenate; Propionate (n-C3:0); Putrescine; Pyruvate; Sulfate; L-Valine; Raffinose; Ribitol; Spermidine; Urea; L-Rhamnose; Shikimate; Sulfite; Sulfur; Sucrose; D-tartrate; Thymidine; Trimethylamine; Trimethylamine N-oxide; Toluene; Trehalose; Thiosulfate; Undecaprenyl phosphate; Xanthosine; Xylan (12 backbone units, 3 glcur side chain); Xylan (4 backbone units, 1 glcur side chain).
Boundary reactions, extracellular space, both ways: Xylan (8 backbone units, 2 glcur side chain); Xylotriose; D-Xylose; Xylobiose.
Boundary reactions, cytosol, leaves the system: P-Cresol; 5'-deoxyribose; Lipoate (protein bound); Siroheme.